A KEGG organism pathway
Organism: Isoalcanivorax pacificus (Prokaryotes > Bacteria > other Gammaproteobacteria > Isoalcanivorax)
Projected from a reference pathway through KEGG orthologs, so not all of it need apply to this organism.

## Interactions and regulation (reference wiring, genes placed by orthology)
Key: -> activation, -| inhibition, => induced expression, =| repressed expression, --- binding, -+- dissociation, ..> indirect effect, -/- lost interaction, ... state change.
S7S_17850 [acrA]/S7S_07265 [acrA]/S7S_03495 [acrA] --- S7S_17855 [acrB]/S7S_07260 [acrB]
the complex of S7S_17850 [acrA]/S7S_07265 [acrA]/S7S_03495 [acrA] + S7S_17855 [acrB]/S7S_07260 [acrB] --- S7S_02335 [tolC]
S7S_12040 [lpxA] -> KDO2-lipid A

## Genes
S7S_15770: N-acetylmuramoyl-L-alanine amidase domain-containing protein [K01448; EC 3.5.1.28]
S7S_12420: alginate biosynthesis negative regulator, serine protease [K04771; EC 3.4.21.107]
S7S_17605: thiol:disulfide interchange protein DsbA [K03673; EC 1.8.4.15]
S7S_09910: cyclophilin type peptidyl-prolyl cis-trans isomerase [K03767; EC 5.2.1.8]
S7S_17850: RND family efflux transporter MFP subunit [K03585]
S7S_07265: multidrug/solvent RND membrane fusion protein [K03585]
S7S_03495: Efflux transporter, RND family, MFP subunit [K03585]
S7S_17855: RND transporter, hydrophobe/amphiphile efflux-1 (HAE1) family protein [K18138]
S7S_07260: RND transporter, HAE1 family protein [K18138]
S7S_02335: outer membrane protein TolC [K12340]
S7S_12040: acyl-[acyl-carrier-protein]--UDP-N-acetylglucosamine O-acyltransferase [K00677; EC 2.3.1.129]

The pathway described above: Cationic antimicrobial peptide (CAMP) resistance - Isoalcanivorax pacificus
KEGG pathway apac01503
Class: Human Diseases > Drug resistance: antimicrobial
